UMP biosynthesis via salvage pathway in Aequoribacter fuscus

Class: Pyrimidine metabolism. Proteins placed by automatic annotation (unreviewed entries).

Other members. Genes: IMCC3088_2057 (F3L365)
